Organism: Epilithonimonas hungarica. Proteins placed by automatic annotation (unreviewed entries).

Sub-pathway: FAD from FMN
Step 1 of 1: FAD synthase (EC 2.7.7.2); riboflavin kinase (EC 2.7.1.26). Genes: SAMN05421825_2639 (A0A1G7RDJ4)
  FMN + ATP + H(+) = FAD + diphosphate [RHEA:17237]
  riboflavin + ATP = FMN + ADP + H(+) [RHEA:14357]

Pathway: FAD biosynthesis (cofactor biosynthesis) in Epilithonimonas hungarica.
